A KEGG organism pathway
Organism: Pseudomonas iranensis (Prokaryotes > Bacteria > other Gammaproteobacteria > Pseudomonas)
Derived from the reference map by orthology, which does not show that the pathway is active here.
Only part of this genome's gene assignments is listed here.

[Reaction sequence 1]
1. D-Fructose 6-phosphate <=> D-Mannose 6-phosphate. D-Mannose 6-phosphate <=> D-Fructose 6-phosphate (R00772, EC 5.3.1.8). Catalysed by mannose-1-phosphate guanylyltransferase / mannose-6-phosphate isomerase: HU724_000860, HU724_005615.
2. D-Mannose 6-phosphate <=> D-Mannose 1-phosphate (R01818, EC 5.4.2.8). Catalysed by phosphomannomutase / phosphoglucomutase: HU724_000135.
3. D-Mannose 1-phosphate => GDP-mannose. GTP + D-Mannose 1-phosphate <=> Diphosphate + GDP-mannose (R00885, EC 2.7.7.13). Catalysed by mannose-1-phosphate guanylyltransferase / mannose-6-phosphate isomerase: HU724_000860, HU724_005615.

[Reaction sequence 2]
1. GDP-mannose => GDP-4-dehydro-6-deoxy-D-mannose. GDP-mannose <=> GDP-4-dehydro-6-deoxy-D-mannose + H2O (R00888, EC 4.2.1.47). Catalysed by GDPmannose 4,6-dehydratase: gmd (HU724_000855).
2. GDP-4-dehydro-6-deoxy-D-mannose <=> GDP-6-deoxy-D-mannose. GDP-6-deoxy-D-mannose + NAD+ <=> GDP-4-dehydro-6-deoxy-D-mannose + NADH + H+ (R03397, EC 1.1.1.281). Catalysed by GDP-4-dehydro-6-deoxy-D-mannose reductase: HU724_000850. Alternatively: GDP-6-deoxy-D-mannose + NADP+ <=> GDP-4-dehydro-6-deoxy-D-mannose + NADPH + H+ (R03399, EC 1.1.1.281). Catalysed by GDP-4-dehydro-6-deoxy-D-mannose reductase: HU724_000850.

[Further reactions]
* D-Fructose => D-Fructose 6-phosphate. ATP + D-Fructose <=> ADP + D-Fructose 6-phosphate (R00760, EC 2.7.1.4). Catalysed by fructokinase: HU724_015710.
* D-Fructose 1,6-bisphosphate => D-Fructose 6-phosphate. D-Fructose 1,6-bisphosphate + H2O <=> D-Fructose 6-phosphate + Orthophosphate (R00762, EC 3.1.3.11). Catalysed by fructose-1,6-bisphosphatase I: HU724_002650.
* D-Fructose 1,6-bisphosphate <=> D-Glyceraldehyde 3-phosphate. D-Fructose 1,6-bisphosphate <=> Glycerone phosphate + D-Glyceraldehyde 3-phosphate (R01068, EC 4.1.2.13). Catalysed by fructose-bisphosphate aldolase, class II: fba (HU724_026255).
* D-Glyceraldehyde 3-phosphate <=> Glycerone phosphate (R01015, EC 5.3.1.1). Catalysed by triosephosphate isomerase (TIM): tpiA (HU724_004765).
* D-Fructose 1-phosphate <=> Glycerone phosphate + D-Glyceraldehyde (R02568, EC 4.1.2.13). Catalysed by fructose-bisphosphate aldolase, class II: fba.
* D-Fructose 1-phosphate => D-Fructose 1,6-bisphosphate. ATP + D-Fructose 1-phosphate <=> ADP + D-Fructose 1,6-bisphosphate (R13203, EC 2.7.1.56). Catalysed by 1-phosphofructokinase: pfkB (HU724_004880).
* D-Fructose => D-Fructose 1-phosphate. Protein N(pi)-phospho-L-histidine + D-Fructose <=> Protein histidine + D-Fructose 1-phosphate (R03232, EC 2.7.1.202). Catalysed by fructose PTS system EIIBC or EIIC component: HU724_004885.
* GDP-mannose => GDP-D-mannuronate. GDP-mannose + H2O + 2 NAD+ <=> GDP-D-mannuronate + 2 NADH + 2 H+ (R00880, EC 1.1.1.132). Catalysed by GDP-mannose 6-dehydrogenase: HU724_005670.
* GDP-D-mannuronate => (beta-D-Mannuronate)n. GDP-D-mannuronate + (beta-D-Mannuronate)n <=> (beta-D-Mannuronate)n + GDP (R08692, EC 2.4.1.33). Catalysed by mannuronan synthase: alg8 (HU724_005665); mannuronan synthase: HU724_005660.
* (beta-D-Mannuronate)n <=> (Alginate)n (R08693, EC 5.1.3.37). Catalysed by mannuronan 5-epimerase: algG (HU724_005645).
* (Alginate)n <=> Oligouronide with 4-deoxy-alpha-L-erythro-hex-4-enopyranuronosyl group (R03706, EC 4.2.2.3). Catalysed by poly(beta-D-mannuronate) lyase: HU724_005635.
* alpha-D-Glucose <=> D-Fructose (R00878, EC 5.3.1.5). Catalysed by xylose isomerase: xylA (HU724_012075).
* Mannitol <=> D-Fructose. Mannitol + NAD+ <=> D-Fructose + NADH + H+ (R00868, EC 1.1.1.67). Catalysed by mannitol 2-dehydrogenase: HU724_015700.
* D-Mannitol 1-phosphate <=> Mannitol. D-Mannitol 1-phosphate + H2O <=> Mannitol + Orthophosphate (R02167, EC 3.1.3.22). Catalysed by mannitol-1-/sugar-/sorbitol-6-phosphatase: HU724_017750.

This pathway is Fructose and mannose metabolism - Pseudomonas iranensis.
KEGG pathway pie00051
Class: Metabolism > Carbohydrate metabolism

[Modules complete in this genome]
* GDP-Man biosynthesis, Fru-6P => GDP-Man (M01000)
* GDP-D-Rha biosynthesis, GDP-Man => GDP-D-Rha (M01018)
